Phytohormone action > auxin > transport > auxin efflux transporter (ABCB19)
Chenopodium quinoa, MapMan bin assignment (MapMan store resource 546)

Identifier: 11.2.4.3
Parent bin: Phytohormone action > auxin > transport

Genes assigned to this bin (2):
- aur62034389-ra
- aur62039825-ra
